A KEGG organism pathway
Organism: Sulfurospirillum halorespirans (Prokaryotes > Bacteria > Campylobacterota > Sulfurospirillum)
Genes are placed on KEGG's reference pathway by orthology. The organism may not use every step.

[Interactions and regulation (reference wiring, genes placed by orthology)]
  Key: -> activation, -| inhibition, => induced expression, =| repressed expression, --- binding, -+- dissociation, ..> indirect effect, -/- lost interaction, ... state change.
  Orthophosphate is linked to SHALO_2355 [phoR] (relation type not given)
  Potassium cation -> SHALO_2752 [kdpD]
  Bacitracin/Ramoplanin A2/Vancomycin is linked to SHALO_0992 [liaS] (relation type not given)
  Succinate/(S)-Malate/L-Aspartate is linked to SHALO_0157 [dctB] group (SHALO_0157 [dctB], SHALO_0616 [dctB], SHALO_1158 [dctB], SHALO_2294 [dctB], SHALO_2349 [dctB], SHALO_2389 [dctB], SHALO_2689 [dctB]) (relation type not given)
  Hydrogen is linked to SHALO_1398 [hupU] (relation type not given)
  the complex of SHALO_0247 [cheA]/SHALO_2466 [cheA] + SHALO_0087 [mcp] group (SHALO_0087 [mcp], SHALO_0151 [mcp], SHALO_0832 [mcp], SHALO_1034 [mcp], SHALO_2362 [mcp], SHALO_2468 [mcp]) -> SHALO_2206 [cheY]/SHALO_2736 [cheY]; SHALO_1094 [cheB]/SHALO_2462 [cheB]; SHALO_0246 [cheV] (phosphorylation)
  SHALO_1094 [cheB]/SHALO_2462 [cheB] -| SHALO_0087 [mcp] group (demethylation)
  SHALO_1093 [cheR]/SHALO_2465 [cheR] -> SHALO_0087 [mcp] group (methylation)
  Oxygen is linked to SHALO_2574 [fixL]/SHALO_2575 [fixL] (relation type not given)
  L-Glutamate is linked to SHALO_2268 [aauS] (relation type not given)

[Genes]
  SHALO_1177: cytochrome c oxidase subunit 1-like protein [K00404; EC 7.1.1.9]
  SHALO_2387: Cbb3-type cytochrome c oxidase subunit CcoN [K00404; EC 7.1.1.9]
  SHALO_2386: cytochrome c oxidase cbb3-type subunit II [K00405]
  SHALO_2384: cytochrome c oxidase cbb3-type subunit III [K00406]
  SHALO_2385: cytochrome c oxidase cbb3-type subunit IV [K00407]
  SHALO_0361: ubiquinol-cytochrome c reductase iron-sulfur subunit [K00411; EC 7.1.1.8]
  SHALO_0603: ubiquinol-cytochrome c reductase iron-sulfur subunit [K00411; EC 7.1.1.8]
  SHALO_0973: ubiquinol--cytochrome c reductase iron-sulfur subunit [K00411; EC 7.1.1.8]
  SHALO_2270: ubiquinol-cytochrome c reductase iron-sulfur subunit [K00411; EC 7.1.1.8]
  SHALO_2271: ubiquinol-cytochrome c reductase, cytochrome B subunit [K00412]
  SHALO_0733: cytochrome d ubiquinol oxidase subunit I [K00425; EC 7.1.1.7]
  SHALO_0734: cytochrome d ubiquinol oxidase subunit II [K00426; EC 7.1.1.7]
  SHALO_1093: chemotaxis protein methyltransferase CheR [K00575; EC 2.1.1.80]
  SHALO_2465: chemotaxis protein methyltransferase CheR [K00575; EC 2.1.1.80]
  SHALO_2113: putative [Protein-PII] uridylyltransferase [K00990; EC 2.7.7.59]
  SHALO_1663: glutaminase [K01425; EC 3.5.1.2]
  SHALO_2755: potassium-transporting ATPase potassium-binding subunit [K01546]
  SHALO_2754: potassium-transporting ATPase B chain [K01547; EC 7.2.2.6]
  SHALO_2753: potassium-transporting ATPase KdpC subunit [K01548]
  SHALO_2092: citrate lyase alpha chain [K01643; EC 2.8.3.10]
  SHALO_2093: citrate lyase beta chain [K01644; EC 4.1.3.34]
  SHALO_2094: citrate lyase subunit gamma (acyl carrier protein) [K01646]
  SHALO_2095: [citrate [pro-3S]-lyase] ligase [K01910; EC 6.2.1.22]
  SHALO_2045: glutamine synthetase [K01915; EC 6.3.1.2]
  SHALO_2363: phosphate ABC transporter, periplasmic phosphate-binding protein PstS [K02040]
  SHALO_2888: phosphate-binding protein [K02040]
  SHALO_0001: chromosomal replication initiator protein [K02313]
  SHALO_0381: RNA polymerase sigma factor FliA [K02405]
  SHALO_1337: flagellar motor rotation protein MotA [K02556]
  SHALO_1608: Nif-specific regulatory protein NifA [K02584]
  SHALO_0087: methyl-accepting chemotaxis protein [K03406]
  SHALO_0151: methyl-accepting chemotaxis protein [K03406]
  SHALO_0832: methyl-accepting chemotaxis protein [K03406]
  SHALO_1034: methyl-accepting chemotaxis protein [K03406]
  SHALO_2362: methyl-accepting chemotaxis protein [K03406]
  SHALO_2468: signal transduction histidine-protein kinase [K03406]
  SHALO_0247: signal transduction histidine kinase CheA [K03407; EC 2.7.13.3]
  SHALO_2466: CheA chemotaxis protein [K03407; EC 2.7.13.3]
  SHALO_1094: CheB-type methylesterase [K03412; EC 3.1.1.61, 3.5.1.44]
  SHALO_2462: chemotaxis response regulator protein-glutamate methylesterase CheB [K03412; EC 3.1.1.61, 3.5.1.44]
  SHALO_2206: chemotaxis regulator CheY [K03413]
  SHALO_2736: chemotaxis regulator [K03413]
  SHALO_0246: two-component system, chemotaxis family, chemotaxis protein CheV [K03415]
  SHALO_2012: carbon storage regulator [K03563]
  SHALO_1402: Ni/Fe-hydrogenase 1 B-type cytochrome subunit [K03620]
  SHALO_1739: putative periplasmic serine endoprotease [K04771; EC 3.4.21.107]
  SHALO_1914: methionine sulfoxide reductase catalytic subunit [K07147; EC 1.8.-.-]
  SHALO_2355: two-component system histidine kinase [K07636; EC 2.7.13.3]
  SHALO_2752: osmosensitive K+ channel histidine kinase KdpD [K07646; EC 2.7.13.3]
  SHALO_2705: putative diguanylate cyclase [K07675; EC 2.7.13.3]
  SHALO_2883: two-component sensor histidine kinase [K07698; EC 2.7.13.3]
  SHALO_2839: heavy metal efflux system protein CusA-like [K07787]
  SHALO_1636: anaerobic C4-dicarboxylate transporter [K07792]
  SHALO_2100: tricarboxylate transport membrane protein TctA [K07793]
  SHALO_2101: tricarboxylate transport protein TctB [K07794]
  SHALO_2102: tricarboxylate transport protein TctC [K07795]
  SHALO_2841: heavy metal efflux system protein [K07796]
  SHALO_2840: heavy metal efflux system protein CusB-like [K07798]
  SHALO_2291: molybdopterin oxidoreductase subunit A [K08357]
  SHALO_2293: molybdopterin oxidoreductase subunit B [K08358]
  SHALO_2292: molybdopterin oxidoreductase subunit C [K08359]
  SHALO_0157: putative two-component sensor histidine kinase [K10125; EC 2.7.13.3]
  SHALO_0616: putative two-component histidine kinase [K10125; EC 2.7.13.3]
  SHALO_1158: putative signal transduction histidine-protein kinase [K10125; EC 2.7.13.3]
  SHALO_2294: two-component sensor [K10125; EC 2.7.13.3]
  SHALO_2349: multi-sensor signal transduction histidine kinase [K10125; EC 2.7.13.3]
  SHALO_2389: putative two-component sensor histidine kinase [K10125; EC 2.7.13.3]
  SHALO_2689: histidine kinase [K10125; EC 2.7.13.3]
  SHALO_0539: CRP/FNR family transcriptional regulator, cyclic AMP receptor protein [K10914]
  SHALO_0722: C4-dicarboxylate transport protein [K11103]
  SHALO_0723: C4-dicarboxylate transport protein [K11103]
  SHALO_0495: two-component system, OmpR family, response regulator RpaB [K11329]
  SHALO_1499: two-component system, OmpR family, response regulator RpaB [K11329]
  SHALO_0992: two-component sensor histidine kinase [K11617; EC 2.7.13.3]
  SHALO_0618: TRAP-type C4-dicarboxylate transport system, periplasmic component [K11688]
  SHALO_1689: periplasmic monocarboxylate binding protein of TRAP transport system [K11688]
  SHALO_2266: TRAP transporter solute receptor, unknown substrate 5 [K11688]
  SHALO_0619: TRAP-type C4-dicarboxylate transport system, small permease component [K11689]
  SHALO_0789: TRAP dicarboxylate transporter, DctQ subunit [K11689]
  SHALO_2265: TRAP dicarboxylate transporter, DctQ subunit, unknown substrate 5 [K11689]
  SHALO_0620: TRAP-type C4-dicarboxylate transport system, large permease component [K11690]
  SHALO_0790: TRAP dicarboxylate transporter, DctM subunit [K11690]
  SHALO_2264: TRAP dicarboxylate transporter, DctM subunit, unknown substrate 5 [K11690]
  SHALO_0419: outer membrane efflux protein [K12340]
  SHALO_0805: putative outer membrane efflux protein [K12340]
  SHALO_1668: outer membrane protein, TolC-like [K12340]
  SHALO_2172: outer membrane efflux protein [K12340]
  SHALO_2091: bifunctional protein CitXG [K13927; EC 2.7.7.61, 2.4.2.52]
  SHALO_2574: histidine kinase [K14986; EC 2.7.13.3]
  SHALO_2575: multi-sensor signal transduction histidine kinase [K14986; EC 2.7.13.3]
  SHALO_2268: putative two-component sensor histidine kinase [K17060; EC 2.7.13.3]
  SHALO_1915: methionine sulfoxide reductase heme-binding subunit [K17247]
  SHALO_0028: outer membrane porin [K18093; EC 3.4.21.-]
  SHALO_0623: putative outer membrane porin [K18093; EC 3.4.21.-]
  SHALO_0946: outer membrane porin [K18093; EC 3.4.21.-]
  SHALO_2790: outer membrane porin [K18093; EC 3.4.21.-]
  SHALO_1503: two-component response regulator [K18344]
  SHALO_2267: putative two-component response regulator [K18344]
  SHALO_2627: two-component system, OmpR family, response regulator Irr [K18987]
  SHALO_0758: signal transduction histidine kinase [K19691; EC 2.7.13.3]
  SHALO_2439: two-component system, HptB-dependent secretion and biofilm response regulator [K20977]
  SHALO_1398: cytoplasmic uptake NiFe hydrogenase small subunit [K23548; EC 1.12.99.6]

This pathway is Two-component system - Sulfurospirillum halorespirans.
KEGG pathway shal02020
Class: Environmental Information Processing > Signal transduction
